AMP biosynthesis via de novo pathway in Actinoplanes missouriensis 431

Class: Purine metabolism. Proteins placed by automatic annotation (unreviewed entries).

Sub-pathway: AMP from IMP
Step 1 of 2: adenylosuccinate synthase (EC 6.3.4.4). Genes: purA (AMIS_1110, I0GX44), purA (AMIS_64730, I0HFA6)
  IMP + L-aspartate + GTP = N(6)-(1,2-dicarboxyethyl)-AMP + GDP + phosphate + 2 H(+) [RHEA:15753]
Step 2 of 2: adenylosuccinate lyase (EC 4.3.2.2). Genes: AMIS_1150 (I0GX48)
  N(6)-(1,2-dicarboxyethyl)-AMP = fumarate + AMP [RHEA:16853]
  (2S)-2-[5-amino-1-(5-phospho-beta-D-ribosyl)imidazole-4-carboxamido]succinate = 5-amino-1-(5-phospho-beta-D-ribosyl)imidazole-4-carboxamide + fumarate [RHEA:23920]
